Pathway: Phosphotransferase system (PTS) - Pseudomonas syringae pv. tomato DC3000
KEGG pathway pst02060
Organism: Pseudomonas syringae pv. tomato DC3000 (Prokaryotes > Bacteria > other Gammaproteobacteria > Pseudomonas)
Derived from the reference map by orthology, which does not show that the pathway is active here.
Class: Environmental Information Processing > Membrane transport

The phosphoenolpyruvate (PEP)-dependent phosphotransferase system (PTS) is a major mechanism used by bacteria for uptake of carbohydrates, particularly hexoses, hexitols, and disaccharides, where the source of energy is from PEP. The PTS consists of two general components, enzyme I (EI) and histidine phosphocarrier protein (HPr), and of membrane-bound sugar specific permeases (enzymes II). Each enzyme II (EII) complex consists of one or two hydrophobic integral membrane domains (domains C and D) and two hydrophilic domains (domains A and B). EII complexes may exist as distinct proteins or as a single multidomain protein. The PTS catalyzes the uptake of carbohydrates and their conversion into their respective phosphoesters during transport. There are four successive phosphoryl transfers in the PTS. Initial autophosphorylation of EI, using PEP as a substrate, is followed by transfer of the phosphoryl group from EI to HPr. EIIA catalyzes the self-phosphoryl transfer from HPr after which the phosphoryl group is transferred to histidine or cysteine residues of EIIB. The sugar is transported through the membrane-bound EIIC and is phosphorylated by the appropriate sugar-specific EIIB.

Interactions and regulation (reference wiring, genes placed by orthology)
- PSPTO_0954 [fruB] activates PSPTO_0956 [fruA] by phosphorylation.
- fruK is linked to beta-D-Fructose 1,6-bisphosphate (relation type not given).
- ptsP activates ptsH by phosphorylation.
- ptsH activates ptsN by phosphorylation.
- Nitrogen is linked to ptsN (relation type not given).

Genes
- PSPTO_0954: phosphoenolpyruvate-protein phosphotransferase,EI/HPr/EIIA components [K23993; EC 2.7.3.9, 2.7.1.202]
- PSPTO_0956: phosphotransferase system, fructose-specific IIBC component [K02770; EC 2.7.1.202]
- fruK (PSPTO_0955): 1-phosphofructokinase [K00882; EC 2.7.1.56]
- ptsP (PSPTO_5284): phosphoenolpyruvate-protein phosphotransferase PtsP [K08484; EC 2.7.3.9]
- ptsH (PSPTO_4457): phosphocarrier protein HPr [K08485]
- ptsN (PSPTO_4455): PTS IIA-like nitrogen-regulatory protein PtsN [K02806; EC 2.7.1.-]
